L-leucine biosynthesis in Venustampulla echinocandica

Class: Amino-acid biosynthesis. Proteins placed by automatic annotation (unreviewed entries).

Sub-pathway: L-leucine from 3-methyl-2-oxobutanoate
Step 2 of 4: 3-isopropylmalate dehydratase (EC 4.2.1.33). Genes: BP5553_08035 (A0A370TFJ6)
  (2R,3S)-3-isopropylmalate = (2S)-2-isopropylmalate [RHEA:32287]
Step 3 of 4: 3-isopropylmalate dehydrogenase (EC 1.1.1.85). Genes: BP5553_08805 (A0A370TCZ9), BP5553_00665 (A0A370TYS8)
  (2R,3S)-3-isopropylmalate + NAD(+) = 4-methyl-2-oxopentanoate + CO2 + NADH [RHEA:32271]
